# Ascorbate and aldarate metabolism - Proteiniphilum propionicum
KEGG pathway proj00053
Organism: Proteiniphilum propionicum (Prokaryotes > Bacteria > Bacteroidota > Proteiniphilum)
Genes are placed on KEGG's reference pathway by orthology. The organism may not use every step.
Only part of this genome's gene assignments is listed here.
Class: Metabolism > Carbohydrate metabolism

Reactions:
* UDP-glucuronate <=> UDP-D-galacturonate (R01385, EC 5.1.3.6). Catalysed by UDP-glucuronate 4-epimerase: KDN43_11475.

Modules complete in this genome:
* UDP-GlcA/GalA biosynthesis, UDP-Glc => UDP-GlcA => UDP-GalA (M00999)
